Organism: Rattus norvegicus (translated from human by orthology)
Evidence: text mining, prediction, high-throughput screens or automatic expansion of pathway diagrams; not curated as such by hand

Text-mined or predicted regulation:
1. Transcription factors without a cited paper, each regulates transcription of [this gene product]: A0A8I5ZMQ8, Ets1, Gata2, Gata3 [PAZAR, DoRothEA confidence D]; Myc [RegNetwork, TRED, DoRothEA confidence D]

Target: Tmf1
Identifier: A0A0G2JZ48